Pathway: Tryptophan metabolism - Desulfoluna limicola
KEGG pathway dek00380
Organism: Desulfoluna limicola (Prokaryotes > Bacteria > Thermodesulfobacteriota > Desulfoluna)
Genes are placed on KEGG's reference pathway by orthology. The organism may not use every step.
Class: Metabolism > Amino acid metabolism

[Reactions]
- 3-Hydroxyanthranilate => Cinnavalininate. 2 3-Hydroxyanthranilate + 4 Oxygen <=> Cinnavalininate + 2 Superoxide + 2 Hydrogen peroxide + 2 H+ (R02670, EC 1.11.1.21). Catalysed by catalase-peroxidase: katG (DSLASN_07730).
- (Indol-3-yl)acetamide => Indole-3-acetate. (Indol-3-yl)acetamide + H2O <=> Indole-3-acetate + Ammonia (R03096, EC 3.5.1.4). Catalysed by amidase: gatA_1 (DSLASN_10600).
- 2-Oxoadipate => Glutaryl-CoA. 2-Oxoadipate + CoA + NAD+ <=> Glutaryl-CoA + CO2 + NADH + H+ (R01933, EC 1.2.1.-). Catalysed by dihydrolipoyl dehydrogenase: DSLASN_21580.
- Crotonoyl-CoA => (S)-3-Hydroxybutanoyl-CoA. (S)-3-Hydroxybutanoyl-CoA <=> Crotonoyl-CoA + H2O (R03026, EC 4.2.1.17). Catalysed by 3-hydroxyacyl-CoA dehydrogenase / enoyl-CoA hydratase / 3-hydroxybutyryl-CoA epimerase: fadJ_1 (DSLASN_16450), fadJ_2 (DSLASN_17170).
- (S)-3-Hydroxybutanoyl-CoA => Acetoacetyl-CoA. (S)-3-Hydroxybutanoyl-CoA + NAD+ <=> Acetoacetyl-CoA + NADH + H+ (R01975, EC 1.1.1.35). Catalysed by 3-hydroxyacyl-CoA dehydrogenase / enoyl-CoA hydratase / 3-hydroxybutyryl-CoA epimerase: fadJ_1, fadJ_2.
- Acetoacetyl-CoA => Acetyl-CoA. 2 Acetyl-CoA <=> CoA + Acetoacetyl-CoA (R00238, EC 2.3.1.9). Catalysed by acetyl-CoA C-acetyltransferase: DSLASN_00330, DSLASN_24500.
